AA93G00089 targets
Aethionema arabicum, PlantRegMap

Method: promoter scan with the factor's binding motif, no further support

Genes with the motif in their promoter (225):
AA102G00012, AA102G00070, AA102G00241, AA102G00253, AA102G00317, AA104G00014, AA105G00019, AA10G00065, AA10G00101, AA10G00178, AA10G00367, AA113G00001, AA113G00013, AA115G00003, AA119G00011, AA11G00060, AA123G00105, AA123G00138, AA123G00166, AA126G00002, AA12G00174, AA1399G00001, AA147G00004, AA14G00070, AA14G00095,
AA15G00003, AA15G00029, AA169G00008, AA16G00065, AA1755G00001, AA17G00083, AA17G00094, AA19G00003, AA19G00005, AA19G00045, AA19G00053, AA19G00251, AA19G00362, AA19G00372, AA19G00405, AA204G00002, AA209G00003, AA20G00030, AA21G00034, AA21G00035, AA21G00270, AA21G00386, AA21G00430, AA21G00462, AA21G00470,
AA229G00005, AA22G00085, AA22G00115, AA25G00024, AA25G00102, AA25G00127, AA26G00122, AA26G00137, AA26G00283, AA26G00434, AA26G00540, AA26G00541, AA27G00050, AA27G00181, AA27G00186, AA28G00005, AA29G00008, AA29G00272, AA29G00330, AA2G00073, AA30G00138, AA30G00319, AA311G00006, AA31G00121, AA31G00122,
AA31G00158, AA31G00162, AA31G00219, AA31G00220, AA31G00251, AA31G00254, AA31G00299, AA31G00418, AA31G00435, AA31G00468, AA31G00572, AA31G00698, AA31G00873, AA31G00874, AA329G00003, AA32G00214, AA32G00215, AA32G00320, AA32G00322, AA32G00423, AA32G00481, AA32G00581, AA32G00628, AA32G00676, AA32G01031,
AA32G01051, AA33G00214, AA33G00261, AA33G00325, AA34G00002, AA34G00014, AA34G00037, AA35G00051, AA375G00002, AA375G00003, AA37G00004, AA385G00002, AA38G00007, AA38G00024, AA39G00229, AA39G00635, AA39G00721, AA3G00056, AA40G00001, AA40G00033, AA40G00098, AA40G00472, AA40G00483, AA40G00535, AA42G00048,
AA42G00050, AA43G00091, AA44G00072, AA44G00200, AA44G00201, AA44G00438, AA44G00614, AA44G00657, AA459G00001, AA45G00003, AA45G00015, AA46G00113, AA46G00173, AA46G00175, AA49G00050, AA4G00151, AA4G00256, AA4G00257, AA4G00293, AA4G00299, AA4G00312, AA51G00032, AA51G00035, AA53G00242, AA53G00278,
AA53G00348, AA53G00350, AA53G00458, AA53G00612, AA53G01010, AA53G01068, AA53G01069, AA53G01177, AA53G01407, AA544G00003, AA54G00245, AA54G00310, AA54G00398, AA54G00399, AA55G00060, AA56G00005, AA57G00248, AA57G00258, AA57G00333, AA57G00365, AA59G00004, AA59G00008, AA5G00148, AA5G00234, AA5G00263,
AA60G00039, AA60G00079, AA60G00090, AA60G00094, AA60G00209, AA61G00045, AA61G00062, AA61G00126, AA61G00305, AA61G00665, AA63G00031, AA65G00094, AA65G00100, AA65G00191, AA679G00002, AA67G00031, AA68G00035, AA6G00231, AA6G00233, AA6G00259, AA6G00279, AA70G00030, AA72G00002, AA72G00003, AA74G00029,
AA78G00040, AA78G00041, AA79G00039, AA7G00031, AA7G00141, AA81G00043, AA87G00046, AA87G00201, AA87G00270, AA87G00294, AA8G00265, AA91G00004, AA91G00012, AA93G00036, AA93G00067, AA93G00141, AA93G00181, AA96G00015, AA96G00084, AA96G00140, AA96G00152, AA98G00004, AA9G00011, AA9G00095, AA9G00188
